Phosphatidylglycerol biosynthesis in Aquicoccus porphyridii

Class: Phospholipid metabolism. Proteins placed by automatic annotation (unreviewed entries).

Sub-pathway: phosphatidylglycerol from CDP-diacylglycerol
Step 2 of 2: phosphatidylglycerophosphatase (EC 3.1.3.27). Genes: FLO80_01860 (A0A5A9ZWE3)
  a 1,2-diacyl-sn-glycero-3-phospho-(1'-sn-glycero-3'-phosphate) + H2O = a 1,2-diacyl-sn-glycero-3-phospho-(1'-sn-glycerol) + phosphate [RHEA:33751]
